L-histidine degradation into L-glutamate in Enterococcus saigonensis

Class: Amino-acid degradation. Proteins placed by automatic annotation (unreviewed entries).

Sub-pathway: N-formimidoyl-L-glutamate from L-histidine
Step 1 of 3: histidine ammonia-lyase (EC 4.3.1.3). Genes: hutH (EsVE80_01000, A0A679INN7)
  L-histidine = trans-urocanate + NH4(+) [RHEA:21232]
Step 2 of 3: urocanate hydratase (EC 4.2.1.49). Genes: hutU (EsVE80_00920, A0A679I954)
  4-imidazolone-5-propanoate = trans-urocanate + H2O [RHEA:13101]
Step 3 of 3: imidazolonepropionase (EC 3.5.2.7). Genes: hutI (EsVE80_00930, A0A679I808)
  4-imidazolone-5-propanoate + H2O = N-formimidoyl-L-glutamate [RHEA:23660]

Not placed at a step:
Other members. Genes: EsVE80_00960 (A0A679I896)
